A KEGG organism pathway
Organism: Lotus japonicus (Eukaryotes > Plants > Eudicots > Pea family)
The steps and any description are KEGG's general ones. This genome's genes are matched to them by orthology.

[Reaction sequence 1 (genes listed for only part of it)]
(1) Tetrahydrofolate <=> 5,10-Methylenetetrahydrofolate. 5,10-Methylenetetrahydrofolate + Glycine + H2O <=> Tetrahydrofolate + L-Serine (R00945, EC 2.1.2.1). Catalysed by glycine hydroxymethyltransferase: Lj4g3v2592460.1, Lj6g3v0247670.1, Lj6g3v0247680.1, Lj2g3v1467880.1, Lj0g3v0088629.1, Lj1g3v0173680.1, Lj1g3v0173680.2, Lj1g3v0738020.1, Lj4g3v2692470.1, Lj6g3v2274660.1, Lj6g3v1966340.1.
(2) 5,10-Methylenetetrahydrofolate <=> 5,10-Methenyltetrahydrofolate. Reaction R01220. No gene is listed for this step.
(3) 5,10-Methenyltetrahydrofolate <=> 10-Formyltetrahydrofolate. Reaction R01655. No gene is listed for this step.
(4) 10-Formyltetrahydrofolate <=> Tetrahydrofolate. Tetrahydrofolate + Formate + ATP <=> ADP + Orthophosphate + 10-Formyltetrahydrofolate (R00943, EC 6.3.4.3). Catalysed by formate--tetrahydrofolate ligase: Lj5g3v2292520.1.

[Further reactions]
Tetrahydrofolate <=> 5,10-Methylenetetrahydrofolate. [Protein]-S8-aminomethyldihydrolipoyllysine + Tetrahydrofolate <=> Dihydrolipoylprotein + 5,10-Methylenetetrahydrofolate + Ammonia (R04125, EC 2.1.2.10). Catalysed by glycine cleavage system T protein (aminomethyltransferase): Lj6g3v1849480.1, Lj6g3v1849480.2.
5,10-Methylenetetrahydrofolate <=> Dihydrofolate. dUMP + 5,10-Methylenetetrahydrofolate <=> Dihydrofolate + dTMP (R02101, EC 2.1.1.45). Catalysed by dihydrofolate reductase / thymidylate synthase: Lj1g3v3381400.1, Lj1g3v3381400.2, Lj3g3v3363560.1.
Dihydrofolate <=> Tetrahydrofolate. Tetrahydrofolate + NAD+ <=> Dihydrofolate + NADH + H+ (R00936, EC 1.5.1.3). Catalysed by dihydrofolate reductase / thymidylate synthase: Lj1g3v3381400.1, Lj1g3v3381400.2, Lj3g3v3363560.1.
Dihydrofolate <=> Tetrahydrofolate. Tetrahydrofolate + NADP+ <=> Dihydrofolate + NADPH + H+ (R00939, EC 1.5.1.3). Catalysed by dihydrofolate reductase / thymidylate synthase: Lj1g3v3381400.1, Lj1g3v3381400.2, Lj3g3v3363560.1.
5,10-Methylenetetrahydrofolate => 5-Methyltetrahydrofolate. 5-Methyltetrahydrofolate + NAD+ <=> 5,10-Methylenetetrahydrofolate + NADH + H+ (R07168, EC 1.5.1.54). Catalysed by methylenetetrahydrofolate reductase (NADH): Lj6g3v2221990.1, Lj2g3v3022780.1, Lj3g3v3359730.1, Lj3g3v3359730.2.
5,10-Methenyltetrahydrofolate => Folinic acid. Folinic acid <=> 5,10-Methenyltetrahydrofolate + H2O (R02300, EC 2.1.2.10). Catalysed by glycine cleavage system T protein (aminomethyltransferase): Lj6g3v1849480.1, Lj6g3v1849480.2.
Folinic acid => 5,10-Methenyltetrahydrofolate. ATP + Folinic acid + H+ <=> ADP + Orthophosphate + 5,10-Methenyltetrahydrofolate (R02301, EC 6.3.3.2). Catalysed by 5-formyltetrahydrofolate cyclo-ligase: Lj1g3v0426800.1, Lj0g3v0113489.1.
10-Formyltetrahydrofolate => Tetrahydrofolate. 10-Formyltetrahydrofolate + H2O <=> Formate + Tetrahydrofolate (R00944, EC 3.5.1.10). Catalysed by formyltetrahydrofolate deformylase: Lj4g3v1236970.1, Lj4g3v1236970.2.
10-Formyltetrahydrofolate => Tetrahydrofolate. L-Methionyl-tRNA + 10-Formyltetrahydrofolate <=> Tetrahydrofolate + N-Formylmethionyl-tRNA (R03940, EC 2.1.2.9). Catalysed by methionyl-tRNA formyltransferase: Lj2g3v0917320.1.
10-Formyltetrahydrofolate <=> Tetrahydrofolate. 10-Formyltetrahydrofolate + 1-(5'-Phosphoribosyl)-5-amino-4-imidazolecarboxamide <=> Tetrahydrofolate + 1-(5'-Phosphoribosyl)-5-formamido-4-imidazolecarboxamide (R04560, EC 2.1.2.3). Catalysed by phosphoribosylaminoimidazolecarboxamide formyltransferase / IMP cyclohydrolase: Lj0g3v0249449.1, Lj0g3v0249449.2.
Folate => Tetrahydrofolate. Tetrahydrofolate + 2 NAD+ <=> Folate + 2 NADH + 2 H+ (R00937, EC 1.5.1.3). Catalysed by dihydrofolate reductase / thymidylate synthase: Lj1g3v3381400.1, Lj1g3v3381400.2, Lj3g3v3363560.1.
Folate => Tetrahydrofolate. Tetrahydrofolate + 2 NADP+ <=> Folate + 2 NADPH + 2 H+ (R00940, EC 1.5.1.3). Catalysed by dihydrofolate reductase / thymidylate synthase: Lj1g3v3381400.1, Lj1g3v3381400.2, Lj3g3v3363560.1.
Folate <=> Dihydrofolate. Dihydrofolate + NAD+ <=> Folate + NADH + H+ (R02235, EC 1.5.1.3). Catalysed by dihydrofolate reductase / thymidylate synthase: Lj1g3v3381400.1, Lj1g3v3381400.2, Lj3g3v3363560.1.
Folate <=> Dihydrofolate. Dihydrofolate + NADP+ <=> Folate + NADPH + H+ (R02236, EC 1.5.1.3). Catalysed by dihydrofolate reductase / thymidylate synthase: Lj1g3v3381400.1, Lj1g3v3381400.2, Lj3g3v3363560.1.

The pathway described above: One carbon pool by folate - Lotus japonicus
KEGG pathway lja00670
Class: Metabolism > Metabolism of cofactors and vitamins

[Modules complete in this genome]
Tetrahydrofolate biosynthesis, GTP => THF (M00126)
Betaine biosynthesis, choline => betaine (M00555)
Glycine cleavage system (M00621)
